# Chlorocyclohexane and chlorobenzene degradation - Vreelandella sulfidaeris
KEGG pathway hsr00361
Organism: Vreelandella sulfidaeris (Prokaryotes > Bacteria > other Gammaproteobacteria > Vreelandella)
Genes are placed on KEGG's reference pathway by orthology. The organism may not use every step.
Class: Metabolism > Xenobiotics biodegradation and metabolism

Reactions
  Chloroacetic acid => Glycolate. Chloroacetic acid + H2O <=> Glycolate + Hydrochloric acid (R05287, EC 3.8.1.2, 3.8.1.3). Catalysed by 2-haloacid dehalogenase: HSBAA_50280, HSBAA_33860; haloacetate dehalogenase: HSBAA_50950.
